Lipoprotein biosynthesis (diacylglyceryl transfer) in Pseudomonas japonica

Class: Protein modification. Proteins placed by automatic annotation (unreviewed entries).

Member: phosphatidylglycerol--prolipoprotein diacylglyceryl transferase (EC 2.5.1.145). Genes: lgt (SAMN05444352_104148, A0A239CG09)
  L-cysteinyl-[prolipoprotein] + a 1,2-diacyl-sn-glycero-3-phospho-(1'-sn-glycerol) = an S-1,2-diacyl-sn-glyceryl-L-cysteinyl-[prolipoprotein] + sn-glycerol 1-phosphate + H(+) [RHEA:56712]
